methylgallate degradation in Corynebacterium pseudopelargi
Subsystem of Corynebacterium-Pseudopelargi (paromita98/RECONSTRUCTION-OF-GENOME-SCALE-METABOLIC-MODEL), a genome-scale metabolic model of Corynebacterium pseudopelargi. It holds 3 reactions and 2 genes.

- H+ + Oxaloacetate => CO2 + Pyruvate in the cytosol. oxaloacetate carboxy-lyase (pyruvate-forming) (EC 4.1.1.112, 4.1.1.3, 7.2.4.2), encoded by NZ_CP033898_1_1766425_1764956 or NZ_CP033898_1_1857706_1854335.
- (2R)-2-hydroxy-4-oxopentanedioate <=> Pyruvate + Glyoxalate in the cytosol. D-4-Hydroxy-2-oxoglutarate glyoxylate-lyase (EC 4.1.1.112, 4.1.1.3, 7.2.4.2), encoded by NZ_CP033898_1_1766425_1764956 or NZ_CP033898_1_1857706_1854335.
- H+ + Methyloxaloacetate => CO2 + 2-Oxobutyrate in the cytosol. methyloxaloacetate carboxy-lyase (2-oxobutanoate-forming) (EC 4.1.1.112, 4.1.1.3, 7.2.4.2), encoded by NZ_CP033898_1_1766425_1764956 or NZ_CP033898_1_1857706_1854335.

Genes: NZ_CP033898_1_1766425_1764956, NZ_CP033898_1_1857706_1854335